One subsystem of EMBL GEMs Psychroserpens damuponensis JCM 17632, a genome-scale metabolic model of Psychroserpens damuponensis JCM 17632: 3 reactions and 3 genes.
The model file names no subsystems; reactions are grouped by the subsystem or pathway that their identifiers have in BiGG, VMH, KEGG or MetaCyc, so a group may be only a fragment of its pathway.

1. FMNH2 dependent monooxygenase
   Reduced FMN + O2 + Taurine → Aminoacetaldehyde + FMN + H+ + H2O + Sulfite  (cytosol)

2. Aminoacetaldehyde oxidation
   Aminoacetaldehyde + H2O + NAD+ → Glycine + 2 H+ + NADH  (cytosol)
   Genes: WP_040282099.1

3. Sulfite reductase (NADPH2), EC 1.8.1.2
   5 H+ + 3 NADPH + Sulfite → 3 H2O + Hydrogen sulfide + 3 NADP+  (cytosol)
   Genes: WP_040281228.1 and WP_052467023.1

Subsystem: Sulfur metabolism